Type IVB secretion/DNA transfer system in Scandinavium goeteborgense CCUG 66741

Genome GCF_003935895.2 (Gammaproteobacteria); 1 of 7 orthologous groups present.

- DotG, Type IVB secretion/DNA transfer system protein DotG/IcmE, contains pentapeptide repeats (COG1357): A8O29_RS00050 (WP_275942406.1, 160 aa), A8O29_RS03995 (WP_125353308.1, 214 aa)
Not found in this genome: DotC (COG6034), DotD (COG6035), DotE (COG6036), DotF (COG6037), DotH (COG6038), DotN (COG6039)
